Chorismate biosynthesis in Henriciella mobilis

Class: Metabolic intermediate biosynthesis. Proteins placed by automatic annotation (unreviewed entries).

Sub-pathway: chorismate from D-erythrose 4-phosphate and phosphoenolpyruvate
Step 2 of 7: 3-dehydroquinate synthase (EC 4.2.3.4). Genes: aroB (D1223_06080, A0A399RIH5)
  7-phospho-2-dehydro-3-deoxy-D-arabino-heptonate = 3-dehydroquinate + phosphate [RHEA:21968]
Step 3 of 7: 3-dehydroquinate dehydratase (EC 4.2.1.10). Genes: aroQ (D1223_10945, A0A399RBB3)
  3-dehydroquinate = 3-dehydroshikimate + H2O [RHEA:21096]
Step 4 of 7: shikimate dehydrogenase (NADP(+)) (EC 1.1.1.25). Genes: D1223_06905 (A0A399RKH8)
  shikimate + NADP(+) = 3-dehydroshikimate + NADPH + H(+) [RHEA:17737]
Step 5 of 7: shikimate kinase (EC 2.7.1.71). Genes: aroK (D1223_06075, A0A399RI47)
  shikimate + ATP = 3-phosphoshikimate + ADP + H(+) [RHEA:13121]
Step 6 of 7: 3-phosphoshikimate 1-carboxyvinyltransferase (EC 2.5.1.19). Genes: aroA (D1223_05540, A0A399RLN7)
  3-phosphoshikimate + phosphoenolpyruvate = 5-O-(1-carboxyvinyl)-3-phosphoshikimate + phosphate [RHEA:21256]
Step 7 of 7: chorismate synthase (EC 4.2.3.5). Genes: aroC (D1223_14330, A0A399RFY9)
  5-O-(1-carboxyvinyl)-3-phosphoshikimate = chorismate + phosphate [RHEA:21020]
